Organism: Enterococcus asini ATCC 700915. Proteins placed by automatic annotation (unreviewed entries).

Sub-pathway: L-cysteine from L-serine
Step 1 of 2: serine O-acetyltransferase (EC 2.3.1.30). Genes: UAS_02459 (R2S540)
  L-serine + acetyl-CoA = O-acetyl-L-serine + CoA [RHEA:24560]
Step 2 of 2: cysteine synthase (EC 2.5.1.47). Genes: UAS_00993 (R2PUJ1)
  O-acetyl-L-serine + hydrogen sulfide = L-cysteine + acetate [RHEA:14829]

Pathway: L-cysteine biosynthesis (amino-acid biosynthesis) in Enterococcus asini ATCC 700915.
